Pyridoxine 5'-phosphate biosynthesis in Teladorsagia circumcincta

Class: Cofactor biosynthesis. Proteins placed by automatic annotation (unreviewed entries).

Sub-pathway: pyridoxine 5'-phosphate from D-erythrose 4-phosphate
Step 3 of 5: phosphoserine transaminase (EC 2.6.1.52). Genes: TELCIR_25711 (A0A2G9T4S9)
  O-phospho-L-serine + 2-oxoglutarate = 3-phosphooxypyruvate + L-glutamate [RHEA:14329]
Step 3 of 5: phosphoserine transaminase (EC 2.6.1.52). Genes: TELCIR_12159 (A0A2G9U7G7)
  O-phospho-L-serine + 2-oxoglutarate = 3-phosphooxypyruvate + L-glutamate [RHEA:14329]
  4-(phosphooxy)-L-threonine + 2-oxoglutarate = (R)-3-hydroxy-2-oxo-4-phosphooxybutanoate + L-glutamate [RHEA:16573]
Step 3 of 5: phosphoserine transaminase (EC 2.6.1.52). Genes: TELCIR_23078 (A0A2G9TC62)
  4-(phosphooxy)-L-threonine + 2-oxoglutarate = (R)-3-hydroxy-2-oxo-4-phosphooxybutanoate + L-glutamate [RHEA:16573]
  O-phospho-L-serine + 2-oxoglutarate = 3-phosphooxypyruvate + L-glutamate [RHEA:14329]
